XMP biosynthesis via de novo pathway in Ramlibacter tataouinensis

Class: Purine metabolism. Proteins placed by automatic annotation (unreviewed entries).

Sub-pathway: XMP from IMP
Step 1 of 1: IMP dehydrogenase (EC 1.1.1.205). Genes: guaB (UC35_21945, A0A127K1H9)
  IMP + NAD(+) + H2O = XMP + NADH + H(+) [RHEA:11708]
